MapMan bin: Protein modification > cysteine disulfide formation > apoplast
Species: Cardamine hirsuta
Database: MapMan bin assignment (PLAZA 5.0)
Identifier: 18.12.4
Parent bin: Protein modification > cysteine disulfide formation
Child terms with annotated genes: Protein modification > cysteine disulfide formation > apoplast > atypical quiescin sulfhydryl oxidase (QSOX) (2)

Protein modification > cysteine disulfide formation > apoplast > atypical quiescin sulfhydryl oxidase (QSOX) (2):
CARHR143800 CARHR015560
